A KEGG organism pathway
Organism: Helcococcus ovis (Prokaryotes > Bacteria > other Bacillota > Helcococcus)
Genes are placed on KEGG's reference pathway by orthology. The organism may not use every step.

## Reactions
Riboflavin => FMN. ATP + Riboflavin <=> ADP + FMN (R00549, EC 2.7.1.26). Catalysed by riboflavin kinase / FMN adenylyltransferase: EQF90_004080.
FMN => FAD. ATP + FMN <=> Diphosphate + FAD (R00161, EC 2.7.7.2). Catalysed by riboflavin kinase / FMN adenylyltransferase: EQF90_004080.
Dimethylallyl diphosphate => Dimethylallyl phosphate. Dimethylallyl diphosphate + H2O <=> Dimethylallyl phosphate + Orthophosphate (R12896, EC 3.6.1.-). Catalysed by ADP-ribose diphosphatase: EQF90_003920.

The pathway described above: Riboflavin metabolism - Helcococcus ovis
KEGG pathway hov00740
Class: Metabolism > Metabolism of cofactors and vitamins
